# One carbon pool by folate - Stutzerimonas balearica
KEGG pathway pbm00670
Organism: Stutzerimonas balearica (Prokaryotes > Bacteria > other Gammaproteobacteria > Stutzerimonas)
The steps and any description are KEGG's general ones. This genome's genes are matched to them by orthology.
Class: Metabolism > Metabolism of cofactors and vitamins

## C1-unit interconversion, prokaryotes (module M00140, partly present)
1) Tetrahydrofolate <=> 5,10-Methylenetetrahydrofolate. 5,10-Methylenetetrahydrofolate + Glycine + H2O <=> Tetrahydrofolate + L-Serine (R00945, EC 2.1.2.1). Catalysed by glycine hydroxymethyltransferase: glyA (CL52_03985).
2) 5,10-Methylenetetrahydrofolate <=> 5,10-Methenyltetrahydrofolate. 5,10-Methylenetetrahydrofolate + NADP+ <=> 5,10-Methenyltetrahydrofolate + NADPH (R01220, EC 1.5.1.5). Catalysed by methylenetetrahydrofolate dehydrogenase (NADP+) / methenyltetrahydrofolate cyclohydrolase: CL52_08675.
3) 5,10-Methenyltetrahydrofolate <=> 10-Formyltetrahydrofolate. 5,10-Methenyltetrahydrofolate + H2O <=> 10-Formyltetrahydrofolate + H+ (R01655, EC 3.5.4.9). Catalysed by methylenetetrahydrofolate dehydrogenase (NADP+) / methenyltetrahydrofolate cyclohydrolase: CL52_08675.
4) 10-Formyltetrahydrofolate <=> Tetrahydrofolate. Reaction R00943. No gene is listed for this step.

## Further reactions
5-Methyltetrahydrofolate <=> Tetrahydrofolate. 5-Methyltetrahydrofolate + L-Homocysteine <=> Tetrahydrofolate + L-Methionine (R00946, EC 2.1.1.13). Catalysed by 5-methyltetrahydrofolate--homocysteine methyltransferase: CL52_09245.
Tetrahydrofolate <=> 5,10-Methylenetetrahydrofolate. [Protein]-S8-aminomethyldihydrolipoyllysine + Tetrahydrofolate <=> Dihydrolipoylprotein + 5,10-Methylenetetrahydrofolate + Ammonia (R04125, EC 2.1.2.10). Catalysed by glycine cleavage system T protein (aminomethyltransferase): CL52_01260.
5,10-Methylenetetrahydrofolate <=> Dihydrofolate. dUMP + 5,10-Methylenetetrahydrofolate <=> Dihydrofolate + dTMP (R02101, EC 2.1.1.45). Catalysed by thymidylate synthase: CL52_01905.
Dihydrofolate <=> Tetrahydrofolate. Tetrahydrofolate + NAD+ <=> Dihydrofolate + NADH + H+ (R00936, EC 1.5.1.3). Catalysed by dihydrofolate reductase: CL52_01500; dihydromonapterin reductase / dihydrofolate reductase: CL52_15720.
Dihydrofolate <=> Tetrahydrofolate. Tetrahydrofolate + NADP+ <=> Dihydrofolate + NADPH + H+ (R00939, EC 1.5.1.3). Catalysed by dihydrofolate reductase: CL52_01500; dihydromonapterin reductase / dihydrofolate reductase: CL52_15720.
5,10-Methylenetetrahydrofolate => 5-Methyltetrahydrofolate. 5-Methyltetrahydrofolate + NAD+ <=> 5,10-Methylenetetrahydrofolate + NADH + H+ (R07168, EC 1.5.1.54). Catalysed by methylenetetrahydrofolate reductase (NADH): CL52_18905.
5,10-Methenyltetrahydrofolate => Folinic acid. Folinic acid <=> 5,10-Methenyltetrahydrofolate + H2O (R02300, EC 2.1.2.10). Catalysed by glycine cleavage system T protein (aminomethyltransferase): CL52_01260.
Folinic acid => 5,10-Methenyltetrahydrofolate. ATP + Folinic acid + H+ <=> ADP + Orthophosphate + 5,10-Methenyltetrahydrofolate (R02301, EC 6.3.3.2). Catalysed by 5-formyltetrahydrofolate cyclo-ligase: CL52_01215.
5,10-Methenyltetrahydrofolate => Tetrahydrofolate. 5'-Phosphoribosylglycinamide + 5,10-Methenyltetrahydrofolate + H2O <=> 5'-Phosphoribosyl-N-formylglycinamide + Tetrahydrofolate (R04326, EC 2.1.2.2). Catalysed by phosphoribosylglycinamide formyltransferase 1: CL52_13960.
10-Formyltetrahydrofolate => Tetrahydrofolate. 10-Formyltetrahydrofolate + H2O <=> Formate + Tetrahydrofolate (R00944, EC 3.5.1.10). Catalysed by formyltetrahydrofolate deformylase: CL52_15595.
10-Formyltetrahydrofolate => Tetrahydrofolate. L-Methionyl-tRNA + 10-Formyltetrahydrofolate <=> Tetrahydrofolate + N-Formylmethionyl-tRNA (R03940, EC 2.1.2.9). Catalysed by methionyl-tRNA formyltransferase: fmt (CL52_00105).
10-Formyltetrahydrofolate <=> Tetrahydrofolate. 10-Formyltetrahydrofolate + 5'-Phosphoribosylglycinamide <=> Tetrahydrofolate + 5'-Phosphoribosyl-N-formylglycinamide (R04325, EC 2.1.2.2). Catalysed by phosphoribosylglycinamide formyltransferase 1: CL52_13960.
10-Formyltetrahydrofolate <=> Tetrahydrofolate. 10-Formyltetrahydrofolate + 1-(5'-Phosphoribosyl)-5-amino-4-imidazolecarboxamide <=> Tetrahydrofolate + 1-(5'-Phosphoribosyl)-5-formamido-4-imidazolecarboxamide (R04560, EC 2.1.2.3). Catalysed by phosphoribosylaminoimidazolecarboxamide formyltransferase / IMP cyclohydrolase: purH (CL52_04660).
Folate => Tetrahydrofolate. Tetrahydrofolate + 2 NAD+ <=> Folate + 2 NADH + 2 H+ (R00937, EC 1.5.1.3). Catalysed by dihydrofolate reductase: CL52_01500.
Folate => Tetrahydrofolate. Tetrahydrofolate + 2 NADP+ <=> Folate + 2 NADPH + 2 H+ (R00940, EC 1.5.1.3). Catalysed by dihydrofolate reductase: CL52_01500.
Folate <=> Dihydrofolate. Dihydrofolate + NAD+ <=> Folate + NADH + H+ (R02235, EC 1.5.1.3). Catalysed by dihydrofolate reductase: CL52_01500.
Folate <=> Dihydrofolate. Dihydrofolate + NADP+ <=> Folate + NADPH + H+ (R02236, EC 1.5.1.3). Catalysed by dihydrofolate reductase: CL52_01500.

## Modules complete in this genome
Betaine biosynthesis, choline => betaine (M00555)
Glycine cleavage system (M00621)
